MapMan bin: Cell cycle organisation > cytokinesis > phragmoplast disassembly > NACK-PQR signalling pathway > MAPKK-kinase (NPK/ANP)
Species: Carica papaya
Database: MapMan bin assignment (PLAZA 5.0)
Identifier: 13.4.4.1.2
Parent bin: Cell cycle organisation > cytokinesis > phragmoplast disassembly > NACK-PQR signalling pathway

Genes assigned to this bin (2):
- Cpa.g.sc48.46
- Cpa.g.sc888.1
